# Atrazine degradation - Thermobifida halotolerans
KEGG pathway thao00791
Organism: Thermobifida halotolerans (Prokaryotes > Bacteria > Actinomycetota > Thermobifida)
Genes are placed on KEGG's reference pathway by orthology. The organism may not use every step.
Class: Metabolism > Xenobiotics biodegradation and metabolism

[Reactions]
- Urea => Urea-1-carboxylate. ATP + Urea + HCO3- <=> ADP + Orthophosphate + Urea-1-carboxylate (R00774, EC 6.3.4.6). Catalysed by urea/guanidine carboxylase: uca (NI17_019660).
- Urea-1-carboxylate => CO2. Urea-1-carboxylate + H2O <=> 2 CO2 + 2 Ammonia (R00005, EC 3.5.1.54). Catalysed by allophanate hydrolase: atzF (NI17_019655).
- ATP + Guanidine + HCO3- <=> ADP + Orthophosphate + Carboxyguanidine (R13626, EC 6.3.4.26). Catalysed by urea/guanidine carboxylase: uca.
